One subsystem of KBase model GCF_000242935.2, a genome-scale metabolic model of Opitutaceae bacterium TAV5: 3 reactions and 8 genes.
The model file names no subsystems; reactions are grouped by the subsystem or pathway that their identifiers have in BiGG, VMH, KEGG or MetaCyc, so a group may be only a fragment of its pathway.

- ATP + Glycerol ⇌ ADP + H+ + Glycerol-3-phosphate in the cytosol. ATP:glycerol 3-phosphotransferase (EC 2.7.1.30), encoded by OPIT5_RS16155.
- NAD + Glycerol ⇌ NADH + H+ + D-Glyceraldehyde in the cytosol. Glycerol:NAD+ oxidoreductase (EC 1.1.1.-, 1.1.1.1, 1.1.1.21), encoded by OPIT5_RS27340 and OPIT5_RS19825 and OPIT5_RS21595 and OPIT5_RS14300.
- ATP + Glycerone ⇌ ADP + H+ + Glycerone-phosphate in the cytosol. ATP:glycerone phosphotransferase (EC 2.7.1.29), encoded by (OPIT5_RS26565 and OPIT5_RS09165) or OPIT5_RS09160.

Genes: OPIT5_RS16155, OPIT5_RS27340, OPIT5_RS19825, OPIT5_RS21595, OPIT5_RS14300, OPIT5_RS26565, OPIT5_RS09165, OPIT5_RS09160

Subsystem: Glycerolipid metabolism